# Cyanoamino acid metabolism - Otariodibacter oris
KEGG pathway ooi00460
Organism: Otariodibacter oris (Prokaryotes > Bacteria > other Gammaproteobacteria > Otariodibacter)
Genes are placed on KEGG's reference pathway by orthology. The organism may not use every step.
Class: Metabolism > Metabolism of other amino acids

Reactions:
  L-Aspartate => L-Asparagine. ATP + L-Aspartate + Ammonia <=> AMP + Diphosphate + L-Asparagine (R00483, EC 6.3.1.1). Catalysed by aspartate--ammonia ligase: A6A10_09135.
  Glycine <=> L-Serine. 5,10-Methylenetetrahydrofolate + Glycine + H2O <=> Tetrahydrofolate + L-Serine (R00945, EC 2.1.2.1). Catalysed by glycine hydroxymethyltransferase: glyA (A6A10_04725).
